4-aminobutanoate degradation in Populus trichocarpa

Class: Amino-acid degradation. Proteins placed by automatic annotation (unreviewed entries).

Member: succinate-semialdehyde dehydrogenase (NAD(+)) (EC 1.2.1.24); succinate-semialdehyde dehydrogenase [NAD(P)(+)] (EC 1.2.1.16). Genes: POPTR_010G174000 (B9HYB6)
  succinate semialdehyde + NAD(+) + H2O = succinate + NADH + 2 H(+) [RHEA:13217]
